# Quorum sensing - Methanogenium sp. S4BF
KEGG pathway mesb02024
Organism: Methanogenium sp. S4BF (Prokaryotes > Archaea > Methanobacteriota > Methanogenium)
Genes are placed on KEGG's reference pathway by orthology. The organism may not use every step.
Class: Cellular Processes > Cellular community - prokaryotes

## Genes
* L1S32_07585: chorismate-binding protein [K01657; EC 4.1.3.27]
* L1S32_07580: aminodeoxychorismate/anthranilate synthase component II [K01658; EC 4.1.3.27]
* L1S32_09025: ABC transporter substrate-binding protein [K01999]
* L1S32_00750: AMP-binding protein [K01897; EC 6.2.1.3]
* secY (L1S32_06680): preprotein translocase subunit SecY [K03076]
* ftsY (L1S32_01005): signal recognition particle-docking protein FtsY [K03110]
* L1S32_01000: signal recognition particle protein Srp54 [K03106; EC 3.6.5.4]
